L-phenylalanine biosynthesis in Roseivirga spongicola

Class: Amino-acid biosynthesis. Proteins placed by automatic annotation (unreviewed entries).

Sub-pathway: phenylpyruvate from prephenate
Step 1 of 1: prephenate dehydratase (EC 4.2.1.51). Genes: AWW68_10940 (A0A150X995)
  prephenate + H(+) = 3-phenylpyruvate + CO2 + H2O [RHEA:21648]
